Regulon: Solyc05g055470.2 targets
Species: Solanum lycopersicum
Database: PlantRegMap
Method: promoter scan with the factor's binding motif, no further support

Genes with the motif in their promoter (426):
Solyc06g024210.1, Solyc01g095830.2, Solyc10g045700.1, Solyc05g015370.2, Solyc00g017750.1, Solyc09g014840.1, Solyc01g068110.2, Solyc03g096340.1, Solyc11g013050.1, Solyc06g035850.1, Solyc04g058130.2, Solyc10g008350.2, Solyc12g036240.1, Solyc00g015600.1, Solyc02g064650.2, Solyc03g013630.2, Solyc08g014530.1, Solyc01g006640.1, Solyc04g074770.2, Solyc03g115180.1, Solyc00g033860.1, Solyc11g061960.1, Solyc11g027780.1, Solyc01g009060.2, Solyc00g006680.1,
Solyc07g042450.2, Solyc11g008350.1, Solyc00g007940.1, Solyc00g014190.1, Solyc11g008770.1, Solyc03g063680.1, Solyc07g052820.1, Solyc09g015930.2, Solyc08g061150.1, Solyc03g046330.1, atg6, Solyc04g005270.1, Solyc00g008060.1, Solyc03g116700.2, Solyc00g007960.1, Solyc10g052520.1, Solyc12g008660.1, Solyc09g014680.1, Solyc03g117160.2, Solyc01g102620.1, Solyc10g008380.2, Solyc08g047920.1, LAT61, Solyc06g036630.1, Solyc01g068520.1,
Solyc10g078690.1, Solyc12g015690.1, Solyc10g046890.1, Solyc07g049440.2, Solyc06g063040.1, Solyc10g008370.2, Solyc09g018300.1, Solyc05g016360.1, Solyc11g027690.1, Solyc00g006670.2, Solyc06g050870.2, Solyc04g049590.1, Solyc03g031770.2, Solyc06g068250.1, Solyc08g078130.2, Solyc10g037900.1, Solyc06g035840.1, Solyc10g012070.2, Solyc01g009570.2, Solyc09g009240.1, Solyc08g080180.1, Solyc02g062030.1, Solyc02g069160.2, Solyc06g084510.2, Solyc08g082010.2,
Solyc12g088160.1, Solyc07g040670.1, Solyc02g032450.2, Solyc10g050740.1, Solyc08g078700.2, Solyc11g015910.1, Solyc12g010290.1, Solyc11g027980.1, Solyc02g082160.1, Solyc00g157180.2, Solyc09g011740.2, RES, Solyc03g025720.2, Solyc02g071980.2, Solyc00g038390.1, Solyc12g007180.1, Solyc00g049520.2, Solyc06g060610.2, Solyc10g085800.1, Solyc02g082620.1, Solyc06g018040.1, Solyc11g010210.1, AADC1A, Solyc11g005710.1, Solyc10g050920.1,
Solyc02g033000.1, Solyc12g013480.1, Solyc06g073660.2, Solyc09g059610.2, Solyc00g022920.1, Solyc07g045320.2, Solyc02g088990.1, Solyc10g079760.1, Solyc05g041920.2, Solyc00g065510.1, Solyc12g035590.1, Solyc08g059800.2, Solyc03g007810.2, Solyc10g018580.1, Solyc02g064940.1, Solyc12g038770.1, Solyc03g082480.2, Solyc02g078730.2, FBA7, Solyc03g095700.1, Solyc05g005640.2, Solyc11g007930.1, Solyc12g099310.1, Solyc02g065530.2, Solyc09g015480.1,
Solyc06g036360.1, Solyc04g077360.2, Solyc00g005430.1, Solyc08g016330.1, Solyc12g033110.1, Solyc11g030720.1, Solyc07g039300.1, Solyc06g005360.2, Solyc00g080550.1, Solyc06g005350.2, Solyc03g059320.1, Solyc06g035760.2, Solyc12g096000.1, Solyc06g024220.1, Solyc08g016600.1, Solyc05g039990.2, Solyc00g005090.1, Solyc08g048170.1, Solyc01g017680.1, Solyc02g087810.2, Solyc02g071840.1, Solyc03g006140.2, Solyc06g024330.1, Solyc02g064760.1, Solyc03g096000.2,
cel5, Solyc07g056510.2, Solyc06g030610.1, Solyc01g056640.1, Solyc02g079330.2, Solyc07g061830.1, Solyc01g034130.1, Solyc12g038570.1, Solyc00g012090.1, Solyc01g016850.1, Solyc11g072330.1, Solyc12g082760.1, Solyc07g066120.2, Solyc05g013910.2, Solyc05g056340.2, Solyc11g012060.1, Solyc05g005340.2, Solyc00g246800.1, Solyc11g063560.1, Solyc00g112490.1, Solyc04g039970.1, Solyc00g029080.1, Solyc02g092770.2, Solyc05g009320.2, Solyc12g015700.1,
Solyc07g008780.2, Solyc12g019260.1, Solyc11g006280.1, Solyc12g043060.1, Solyc11g050720.1, Solyc04g014290.1, Solyc04g079660.2, Solyc03g013390.1, Solyc00g010210.1, Solyc01g056260.1, Solyc11g020620.1, Solyc11g064860.1, Solyc08g061200.2, Solyc08g068710.1, Solyc06g016680.1, Solyc10g018740.1, Solyc01g016730.1, Solyc10g084220.1, Solyc01g065750.2, Solyc03g098370.1, Solyc00g006470.1, Solyc10g053950.1, Solyc03g098390.1, Solyc03g116390.2, Solyc00g181240.1,
Solyc09g014540.1, Solyc09g018370.2, Solyc10g081840.1, Solyc03g115810.2, Solyc01g080970.2, Solyc05g056190.2, Solyc05g056080.2, Solyc06g024410.1, Solyc00g007930.1, Solyc07g026910.1, Solyc10g052760.1, Solyc00g041190.1, Solyc08g006670.2, Solyc05g032640.1, Solyc03g007710.2, Solyc00g120120.1, Solyc03g080010.2, Solyc04g080120.1, Solyc06g035490.2, Solyc10g007590.2, Solyc02g080640.2, Solyc02g049090.1, Solyc12g077350.1, Solyc01g107740.2, Solyc03g117590.2,
Solyc09g018820.1, Solyc00g007150.2, Solyc04g072350.1, Solyc08g029010.1, Solyc09g042400.1, Solyc09g042330.1, PG2, Solyc09g015740.1, Solyc08g006900.2, Solyc02g081890.2, Solyc05g018810.2, Solyc04g051180.1, Solyc01g010260.2, Solyc01g008560.2, Solyc04g074610.1, Solyc09g015330.1, Solyc01g058710.1, Solyc01g087430.2, Solyc01g005470.2, Solyc06g008960.2, Solyc00g005060.1, Solyc03g063910.1, Solyc00g008050.1, Solyc12g049390.1, Solyc12g088470.1,
Solyc00g010100.1, Solyc02g087580.2, Solyc03g062850.1, Solyc00g110060.1, Solyc03g116400.2, Solyc02g077970.2, Solyc00g028560.1, Solyc08g045800.1, Solyc05g016500.1, Solyc09g031620.1, Solyc02g070500.1, Solyc09g098390.2, Solyc10g055690.1, Solyc09g055210.1, Solyc00g005110.1, Solyc00g050130.1, Solyc06g051820.2, Solyc00g008000.1, Solyc02g094020.2, Solyc04g011670.2, Solyc11g027700.1, Solyc09g064710.1, Solyc09g061790.1, Solyc04g007330.1, Solyc11g067140.1,
Solyc11g044260.1, Solyc03g098380.1, Solyc01g109830.2, Solyc01g095930.2, Solyc01g108080.2, Solyc06g024290.1, Solyc00g104740.1, Solyc07g042260.2, Solyc01g009960.2, Solyc04g026020.2, Solyc10g054540.1, Solyc02g088480.2, Solyc02g084230.1, Solyc01g017720.1, Solyc00g139760.1, Solyc02g014630.1, Solyc10g075120.1, Solyc10g049390.1, Solyc06g034170.1, Solyc02g091370.2, Solyc03g070410.1, Solyc06g074230.2, alpha-DOX2, Solyc08g065990.2, Solyc02g093990.2,
Solyc11g043120.1, Solyc11g018810.1, Solyc08g062420.2, Solyc10g084900.1, Solyc10g045050.1, Solyc06g030590.1, Solyc00g085770.1, Solyc00g008090.1, Solyc00g007140.1, Solyc02g032500.1, Solyc00g008020.1, Solyc08g074770.1, Solyc09g031720.1, Solyc01g087880.2, Solyc03g093140.2, Solyc05g014070.1, Solyc00g028530.1, Solyc03g122090.2, Solyc01g016430.1, Solyc06g065510.2, Solyc00g113730.1, Solyc08g082610.2, Solyc02g071420.2, Solyc11g069520.1, Solyc09g055370.1,
Solyc04g074600.1, Solyc02g079350.2, Solyc04g064860.1, Solyc02g021310.1, Solyc02g032420.1, Solyc01g087460.1, Solyc04g025660.1, Solyc02g070230.1, Solyc02g014650.1, Solyc02g032320.1, Solyc11g066640.1, Solyc12g044260.1, Solyc02g032050.1, Solyc05g025530.1, Solyc03g033910.1, Solyc05g016520.1, Solyc03g111480.1, Solyc06g072630.2, Solyc01g066130.1, Solyc06g072270.2, Solyc07g017380.1, Solyc10g050930.1, ht2, Solyc11g022530.1, Solyc05g009800.2,
Solyc12g019360.1, Solyc07g066090.2, Solyc10g055270.1, Solyc07g054010.1, Solyc06g035870.2, Solyc09g009530.2, Solyc08g028790.1, Solyc09g074890.1, Solyc05g025540.1, Solyc02g092880.2, GRAS24, Solyc12g096240.1, Solyc01g104910.2, Solyc08g048100.1, Solyc01g111520.2, Solyc01g098700.2, Solyc03g071830.1, Solyc11g020990.1, Solyc05g025630.1, Solyc09g089850.2, Solyc02g014580.1, Solyc11g027710.1, Solyc03g044870.1, Solyc08g006580.2, Solyc06g016690.1,
Solyc10g054310.1, Solyc10g024450.1, Solyc01g067870.2, Solyc06g063200.1, Solyc08g074350.1, Solyc05g016550.1, Solyc05g055160.2, Solyc05g007790.2, Solyc07g015760.1, Solyc11g005790.1, Solyc08g075240.2, SQO1, Solyc10g050210.1, Solyc03g082800.1, Solyc01g099570.2, Solyc04g025960.1, Solyc06g009600.1, Solyc10g044870.1, Solyc07g051980.1, Solyc01g058020.2, Solyc05g054340.2, Solyc11g044400.1, Solyc05g026050.2, Solyc01g112230.2, Solyc08g077220.2,
Solyc04g080420.2, Solyc08g036640.2, Solyc04g025250.1, Solyc04g063430.1, Solyc07g007760.2, Solyc02g092460.2, Solyc06g050890.1, Solyc00g113740.1, Solyc01g103670.2, Solyc05g013570.2, CHRDi, Solyc01g109600.2, Solyc00g031050.1, Solyc09g083270.2, Solyc01g014180.2, Solyc00g019620.1, Solyc09g074370.2, Solyc05g017930.1, Solyc06g035690.2, Solyc06g072210.1, Solyc04g008210.1, Solyc03g114680.2, Solyc04g012200.1, Solyc04g015870.1, Solyc06g011490.2,
Solyc09g010850.2
